Polypeptide chain elongation in Xanthomonas hortorum pv. vitians

Class: Protein biosynthesis. Proteins placed by automatic annotation (unreviewed entries).

Other members. Genes: efp (CFBP498_29270, A0A6V7DZA3)
